A KEGG organism pathway
Organism: Chryseobacterium balustinum (Prokaryotes > Bacteria > Bacteroidota > Chryseobacterium)
Genes are placed on KEGG's reference pathway by orthology. The organism may not use every step.
Only part of this genome's gene assignments is listed here.

[Reaction sequence 1]
1. Pantothenate => D-4'-Phosphopantothenate. ATP + Pantothenate <=> ADP + D-4'-Phosphopantothenate (R03018, EC 2.7.1.33). Catalysed by type III pantothenate kinase: EB354_19045.
2. D-4'-Phosphopantothenate => (R)-4'-Phosphopantothenoyl-L-cysteine. CTP + D-4'-Phosphopantothenate + L-Cysteine <=> CMP + Diphosphate + (R)-4'-Phosphopantothenoyl-L-cysteine (R04231, EC 6.3.2.5). Catalysed by phosphopantothenoylcysteine decarboxylase / phosphopantothenate---cysteine ligase: coaBC (EB354_20645).
3. (R)-4'-Phosphopantothenoyl-L-cysteine => Pantetheine 4'-phosphate. (R)-4'-Phosphopantothenoyl-L-cysteine <=> Pantetheine 4'-phosphate + CO2 (R03269, EC 4.1.1.36). Catalysed by phosphopantothenoylcysteine decarboxylase / phosphopantothenate---cysteine ligase: coaBC.
4. Pantetheine 4'-phosphate <=> Dephospho-CoA. ATP + Pantetheine 4'-phosphate <=> Diphosphate + Dephospho-CoA (R03035, EC 2.7.7.3). Catalysed by pantetheine-phosphate adenylyltransferase: EB354_17325.
5. Dephospho-CoA => CoA. ATP + Dephospho-CoA <=> ADP + CoA (R00130, EC 2.7.1.24). Catalysed by dephospho-CoA kinase: EB354_22410.

[Reaction sequence 2 (genes listed for only part of it)]
1. L-Valine <=> 3-Methyl-2-oxobutanoic acid. L-Valine + 2-Oxoglutarate <=> 3-Methyl-2-oxobutanoic acid + L-Glutamate (R01214, EC 2.6.1.42). Catalysed by branched-chain amino acid aminotransferase: EB354_07315.
2. 3-Methyl-2-oxobutanoic acid => 2-Dehydropantoate. 5,10-Methylenetetrahydrofolate + 3-Methyl-2-oxobutanoic acid + H2O <=> Tetrahydrofolate + 2-Dehydropantoate (R01226, EC 2.1.2.11). Catalysed by 3-methyl-2-oxobutanoate hydroxymethyltransferase: panB (EB354_21130).
3. 2-Dehydropantoate <=> (R)-Pantoate. Reaction R02472.
4. New starting compound: L-Aspartate => beta-Alanine. L-Aspartate <=> beta-Alanine + CO2 (R00489, EC 4.1.1.11). Catalysed by aspartate 1-decarboxylase: EB354_01435.
5. (R)-Pantoate + beta-Alanine => Pantothenate. ATP + (R)-Pantoate + beta-Alanine <=> AMP + Diphosphate + Pantothenate (R02473, EC 6.3.2.1). Catalysed by pantoate--beta-alanine ligase: EB354_15730.

[Further reactions]
- 3-Aminopropanal => beta-Alanine. 3-Aminopropanal + NAD+ + H2O <=> beta-Alanine + NADH + H+ (R00904, EC 1.2.1.3). Catalysed by aldehyde dehydrogenase (NAD+): EB354_06560, EB354_11620, EB354_12780.
- Acyl-carrier protein => Pantetheine 4'-phosphate + Apo-[acyl-carrier protein]. Acyl-carrier protein + H2O <=> Pantetheine 4'-phosphate + Apo-[acyl-carrier protein] (R01623, EC 3.1.4.14). Catalysed by acyl carrier protein phosphodiesterase: EB354_16380.
- Pantetheine => Pantetheine 4'-phosphate. ATP + Pantetheine <=> ADP + Pantetheine 4'-phosphate (R02971, EC 2.7.1.33). Catalysed by type III pantothenate kinase: EB354_19045.
- N-((R)-Pantothenoyl)-L-cysteine => (R)-4'-Phosphopantothenoyl-L-cysteine. ATP + N-((R)-Pantothenoyl)-L-cysteine <=> ADP + (R)-4'-Phosphopantothenoyl-L-cysteine (R04391, EC 2.7.1.33). Catalysed by type III pantothenate kinase: EB354_19045.

This pathway is Pantothenate and CoA biosynthesis - Chryseobacterium balustinum.
KEGG pathway cbp00770
Class: Metabolism > Metabolism of cofactors and vitamins

[Modules complete in this genome]
- Coenzyme A biosynthesis, pantothenate => CoA (M00120)
